# Cysteine and methionine metabolism - Vibrio europaeus
KEGG pathway veu00270
Organism: Vibrio europaeus (Prokaryotes > Bacteria > other Gammaproteobacteria > Vibrio)
Projected from a reference pathway through KEGG orthologs, so not all of it need apply to this organism.
Class: Metabolism > Amino acid metabolism

Cysteine and methionine are sulfur-containing amino acids. Cysteine is synthesized from serine through different pathways in different organism groups. In bacteria and plants, cysteine is converted from serine (via acetylserine) by transfer of hydrogen sulfide. In animals, methionine-derived homocysteine is used as sulfur source and its condensation product with serine (cystathionine) is converted to cysteine. Cysteine is metabolized to pyruvate in multiple routes. Methionine is an essential amino acid, which animals cannot synthesize. In bacteria and plants, methionine is synthesized from aspartate. S-Adenosylmethionine (SAM), synthesized from methionine and ATP, is a methyl group donor in many important transfer reactions including DNA methylation for regulation of gene expression. SAM may also be used to regenerate methionine in the methionine salvage pathway.

[Methionine biosynthesis, aspartate => homoserine => methionine (module M00017, complete in this genome)]
1) L-Aspartate => 4-Phospho-L-aspartate. ATP + L-Aspartate <=> ADP + 4-Phospho-L-aspartate (R00480, EC 2.7.2.4). Catalysed by aspartate kinase: IXK98_03730, IXK98_21935, lysC (IXK98_22250), IXK98_24640; bifunctional aspartokinase / homoserine dehydrogenase 1: thrA (IXK98_21420); bifunctional aspartokinase / homoserine dehydrogenase 2: IXK98_23065.
2) 4-Phospho-L-aspartate => L-Aspartate 4-semialdehyde. L-Aspartate 4-semialdehyde + Orthophosphate + NADP+ <=> 4-Phospho-L-aspartate + NADPH + H+ (R02291, EC 1.2.1.11). Catalysed by aspartate-semialdehyde dehydrogenase: IXK98_13040, asd (IXK98_19420).
3) L-Aspartate 4-semialdehyde <=> L-Homoserine. L-Homoserine + NAD+ <=> L-Aspartate 4-semialdehyde + NADH + H+ (R01773, EC 1.1.1.3). Catalysed by bifunctional aspartokinase / homoserine dehydrogenase 1: thrA; bifunctional aspartokinase / homoserine dehydrogenase 2: IXK98_23065. Alternatively: L-Homoserine + NADP+ <=> L-Aspartate 4-semialdehyde + NADPH + H+ (R01775, EC 1.1.1.3). Catalysed by bifunctional aspartokinase / homoserine dehydrogenase 1: thrA; bifunctional aspartokinase / homoserine dehydrogenase 2: IXK98_23065.
4) L-Homoserine <=> O-Succinyl-L-homoserine. Succinyl-CoA + L-Homoserine <=> CoA + O-Succinyl-L-homoserine (R01777, EC 2.3.1.46). Catalysed by homoserine O-succinyltransferase/O-acetyltransferase: metA (IXK98_15450).
5) O-Succinyl-L-homoserine => L-Cystathionine. O-Succinyl-L-homoserine + L-Cysteine <=> L-Cystathionine + Succinate (R03260, EC 2.5.1.48). Catalysed by cystathionine gamma-synthase: IXK98_23060.
6) From the product of step 3: L-Homoserine => O-Phospho-L-homoserine. ATP + L-Homoserine <=> ADP + O-Phospho-L-homoserine (R01771, EC 2.7.1.39). Catalysed by homoserine kinase: thrB (IXK98_21415).
7) O-Phospho-L-homoserine => L-Cystathionine. Reaction R13363. No gene is listed for this step.
8) L-Cystathionine => L-Homocysteine. L-Cystathionine + H2O <=> L-Homocysteine + Ammonia + Pyruvate (R01286, EC 4.4.1.13). Catalysed by cysteine-S-conjugate beta-lyase: IXK98_14325; cysteine-S-conjugate beta-lyase: IXK98_03790.
9) L-Homocysteine => L-Methionine. 5-Methyltetrahydrofolate + L-Homocysteine <=> Tetrahydrofolate + L-Methionine (R00946, EC 2.1.1.13). Catalysed by 5-methyltetrahydrofolate--homocysteine methyltransferase: metH (IXK98_10150). Alternatively: 5-Methyltetrahydropteroyltri-L-glutamate + L-Homocysteine <=> Tetrahydropteroyltri-L-glutamate + L-Methionine (R04405, EC 2.1.1.14). Catalysed by 5-methyltetrahydropteroyltriglutamate--homocysteine methyltransferase: IXK98_06260, metE (IXK98_18145).

[Cysteine biosynthesis, serine => cysteine (module M00021, complete in this genome)]
1) L-Serine <=> O-Acetyl-L-serine. L-Serine + Acetyl-CoA <=> O-Acetyl-L-serine + CoA (R00586, EC 2.3.1.30). Catalysed by serine O-acetyltransferase: cysE (IXK98_22970).
2) O-Acetyl-L-serine + Hydrogen sulfide => L-Cysteine. O-Acetyl-L-serine + Hydrogen sulfide <=> L-Cysteine + Acetate (R00897, EC 2.5.1.47). Catalysed by cysteine synthase: IXK98_18745, cysK (IXK98_20305).

[Cysteine biosynthesis, methionine => cysteine (module M00609, partly present)]
1) L-Methionine => S-Adenosyl-L-methionine. Orthophosphate + Diphosphate + S-Adenosyl-L-methionine <=> ATP + L-Methionine + H2O (R00177, EC 2.5.1.6). Catalysed by S-adenosylmethionine synthetase: metK (IXK98_10460).
2) S-Adenosyl-L-methionine => S-Adenosyl-L-homocysteine. Reaction R10404. No gene is listed for this step.
3) S-Adenosyl-L-homocysteine => S-Ribosyl-L-homocysteine. S-Adenosyl-L-homocysteine + H2O <=> S-Ribosyl-L-homocysteine + Adenine (R00194, EC 3.2.2.9). Catalysed by adenosylhomocysteine nucleosidase: mtnN (IXK98_21390).
4) S-Ribosyl-L-homocysteine => L-Homocysteine. S-Ribosyl-L-homocysteine <=> (S)-4,5-Dihydroxypentane-2,3-dione + L-Homocysteine (R01291, EC 4.4.1.21). Catalysed by S-ribosylhomocysteine lyase: luxS (IXK98_21845).
5) L-Homocysteine => L-Cystathionine. Reaction R10305. No gene is listed for this step.
6) L-Cystathionine <=> L-Cysteine. Reaction R01001. No gene is listed for this step.

[Further reactions]
  5'-Methylthioadenosine => 5-Methylthio-D-ribose. 5'-Methylthioadenosine + H2O <=> Adenine + 5-Methylthio-D-ribose (R01401, EC 3.2.2.9). Catalysed by adenosylhomocysteine nucleosidase: mtnN.
  5'-Methylthioadenosine => S-Methyl-5-thio-D-ribose 1-phosphate. 5'-Methylthioadenosine + Orthophosphate <=> Adenine + S-Methyl-5-thio-D-ribose 1-phosphate (R01402, EC 2.4.2.28). Catalysed by purine-nucleoside/S-methyl-5'-thioadenosine phosphorylase / adenosine deaminase: pgeF (IXK98_11435).
  4-Methylthio-2-oxobutanoic acid => L-Methionine. 4-Methylthio-2-oxobutanoic acid + L-Glutamate <=> L-Methionine + 2-Oxoglutarate (R07396, EC 2.6.1.57). Catalysed by aromatic-amino-acid transaminase: IXK98_17655.
  Methanethiol => L-Methionine. O-Acetyl-L-homoserine + Methanethiol <=> L-Methionine + Acetate (R00651, EC 2.5.1.49). Catalysed by O-acetylhomoserine (thiol)-lyase: IXK98_12185.
  5'-Methylthioadenosine => 5'-S-Methyl-5'-thioinosine. 5'-Methylthioadenosine + H2O <=> 5'-S-Methyl-5'-thioinosine + Ammonia (R09660, EC 3.5.4.31). Catalysed by 5-methylthioadenosine/S-adenosylhomocysteine deaminase: IXK98_09820.
  S-Adenosyl-L-methionine => N-Acyl-L-homoserine lactone + 5'-Methylthioadenosine. Acyl-[acyl-carrier protein] + S-Adenosyl-L-methionine <=> Acyl-carrier protein + 5'-Methylthioadenosine + N-Acyl-L-homoserine lactone (R08940, EC 2.3.1.184). Catalysed by acyl homoserine lactone synthase: IXK98_14510.
  S-Inosyl-L-homocysteine => S-Adenosyl-L-homocysteine. S-Adenosyl-L-homocysteine + H2O <=> S-Inosyl-L-homocysteine + Ammonia (R00193, EC 3.5.4.28). Catalysed by 5-methylthioadenosine/S-adenosylhomocysteine deaminase: IXK98_09820.
  L-Homoserine => O-Acetyl-L-homoserine. Acetyl-CoA + L-Homoserine <=> CoA + O-Acetyl-L-homoserine (R01776, EC 2.3.1.31). Catalysed by homoserine O-succinyltransferase/O-acetyltransferase: metA.
  O-Acetyl-L-homoserine => L-Homocysteine. O-Acetyl-L-homoserine + Hydrogen sulfide <=> L-Homocysteine + Acetate (R01287, EC 2.5.1.49). Catalysed by O-acetylhomoserine (thiol)-lyase: IXK98_12185.
  O-Acetyl-L-homoserine => L-Homocysteine. O-Acetyl-L-homoserine + Thiosulfate + Thioredoxin + H+ <=> L-Homocysteine + Sulfite + Thioredoxin disulfide + Acetate (R02026). Catalysed by cystathionine gamma-synthase: IXK98_23060; O-acetylhomoserine (thiol)-lyase: IXK98_12185.
  O-Acetyl-L-homoserine => L-Cystathionine. O-Acetyl-L-homoserine + L-Cysteine <=> L-Cystathionine + Acetate (R03217, EC 2.5.1.48). Catalysed by cystathionine gamma-synthase: IXK98_23060.
  O-Succinyl-L-homoserine => 2-Oxobutanoate. O-Succinyl-L-homoserine + H2O <=> 2-Oxobutanoate + Succinate + Ammonia (R00999, EC 2.5.1.48). Catalysed by cystathionine gamma-synthase: IXK98_23060.
  2-Oxobutanoate <=> (S)-2-Aminobutanoate. (S)-2-Aminobutanoate + 2-Oxoglutarate <=> 2-Oxobutanoate + L-Glutamate (R10991, EC 2.6.1.42). Catalysed by branched-chain amino acid aminotransferase: ilvE (IXK98_08800).
  (S)-2-Aminobutanoate => gamma-L-Glutamyl-L-2-aminobutyrate. ATP + L-Glutamate + (S)-2-Aminobutanoate <=> ADP + Orthophosphate + gamma-L-Glutamyl-L-2-aminobutyrate (R10993, EC 6.3.2.2). Catalysed by glutamate---cysteine ligase: IXK98_21855.
  gamma-L-Glutamyl-L-2-aminobutyrate => Ophthalmate. ATP + gamma-L-Glutamyl-L-2-aminobutyrate + Glycine <=> ADP + Orthophosphate + Ophthalmate (R10994, EC 6.3.2.3). Catalysed by glutathione synthase: gshB (IXK98_10435).
  O-Succinyl-L-homoserine => L-Homocysteine. O-Succinyl-L-homoserine + Hydrogen sulfide <=> L-Homocysteine + Succinate (R01288, EC 2.5.1.48). Catalysed by cystathionine gamma-synthase: IXK98_23060.
  L-Cysteine <=> Pyruvate. L-Cysteine + H2O <=> Hydrogen sulfide + Pyruvate + Ammonia (R00782, EC 4.4.1.13). Catalysed by cysteine-S-conjugate beta-lyase: IXK98_14325; cysteine-S-conjugate beta-lyase: IXK98_03790.
  3-Sulfino-L-alanine => 3-Sulfinylpyruvate. 3-Sulfino-L-alanine + 2-Oxoglutarate <=> 3-Sulfinylpyruvate + L-Glutamate (R02619, EC 2.6.1.1). Catalysed by aspartate aminotransferase: IXK98_07800.
  Mercaptopyruvate => 3-Mercaptolactate. 3-Mercaptolactate + NAD+ <=> Mercaptopyruvate + NADH + H+ (R03104, EC 1.1.1.27). Catalysed by L-lactate dehydrogenase: IXK98_16925.
  Mercaptopyruvate => Pyruvate. Mercaptopyruvate + Thioredoxin <=> Hydrogen sulfide + Pyruvate + Thioredoxin disulfide (R03105, EC 2.8.1.2). Catalysed by thiosulfate/3-mercaptopyruvate sulfurtransferase: IXK98_00410.
  L-Cysteine <=> Mercaptopyruvate. L-Cysteine + 2-Oxoglutarate <=> Mercaptopyruvate + Glutamate (R00896, EC 2.6.1.1). Catalysed by aspartate aminotransferase: IXK98_07800.
  L-Cysteate <=> 3-Sulfopyruvate. L-Cysteate + 2-Oxoglutarate <=> 3-Sulfopyruvate + L-Glutamate (R02433, EC 2.6.1.1). Catalysed by aspartate aminotransferase: IXK98_07800.
  L-Cysteine <=> D-Cysteine (R00903, EC 5.1.1.10). Catalysed by amino-acid racemase: IXK98_07695.
  L-Cystine => Thiocysteine. L-Cystine + H2O <=> Pyruvate + Ammonia + Thiocysteine (R02408, EC 4.4.1.13). Catalysed by cysteine-S-conjugate beta-lyase: IXK98_14325; cysteine-S-conjugate beta-lyase: IXK98_03790.
  L-Serine => Dehydroalanine. L-Serine <=> Dehydroalanine + H2O (R00590, EC 4.3.1.17). Catalysed by L-serine dehydratase: IXK98_06625, IXK98_17585, IXK98_25310.
  O-Phospho-L-serine <=> 3-Phosphonooxypyruvate. O-Phospho-L-serine + 2-Oxoglutarate <=> 3-Phosphonooxypyruvate + L-Glutamate (R04173, EC 2.6.1.52). Catalysed by phosphoserine aminotransferase: serC (IXK98_18230).
  3-Phosphonooxypyruvate <=> 3-Phospho-D-glycerate. 3-Phospho-D-glycerate + NAD+ <=> 3-Phosphonooxypyruvate + NADH + H+ (R01513, EC 1.1.1.95). Catalysed by D-3-phosphoglycerate dehydrogenase / 2-oxoglutarate reductase: IXK98_07535, serA (IXK98_21665).
  O-Phospho-L-serine => L-Cysteine. O-Phospho-L-serine + Hydrogen sulfide <=> L-Cysteine + Orthophosphate (R07274, EC 2.5.1.47). Catalysed by cysteine synthase: IXK98_18745, cysK.
  L-Methionine S-oxide => L-Methionine. L-Methionine + Thioredoxin disulfide + H2O <=> L-Methionine S-oxide + Thioredoxin (R02025, EC 1.8.4.14). Catalysed by L-methionine (R)-S-oxide reductase: IXK98_15825.
  (2R)-3-Sulfolactate <=> 3-Sulfopyruvate. (2R)-3-Sulfolactate + NAD+ <=> 3-Sulfopyruvate + NADH + H+ (R07136, EC 1.1.1.37). Catalysed by malate dehydrogenase: mdh (IXK98_22050).

[Compounds on the reference map, across all species]
S-Adenosyl-L-methionine; S-Adenosyl-L-homocysteine; Pyruvate; L-Alanine; L-Aspartate; Glutathione; Sulfate; L-Serine; L-Methionine; Sulfite; L-Cysteine; 2-Oxobutanoate; L-Homocysteine; 5'-Methylthioadenosine; 3-Phospho-D-glycerate; L-Homoserine; Hydrogen sulfide; Methanethiol; L-Aspartate 4-semialdehyde; L-Cystine; L-Cysteate; 3-Sulfino-L-alanine; D-Cysteine; Mercaptopyruvate; O-Acetyl-L-serine; O-Phospho-L-serine; O-Acetyl-L-homoserine; O-Phospho-L-homoserine; O-Succinyl-L-homoserine; S-Adenosylmethioninamine; 4-Methylthio-2-oxobutanoic acid; 1-Aminocyclopropane-1-carboxylate; L-Homocystine; Thiocysteine; Dehydroalanine; L-Cystathionine; (S)-2-Aminobutanoate; L-Methionine S-oxide; 4-Phospho-L-aspartate; 5-Methylthio-D-ribose; N-Formylmethionine; 3-Phosphonooxypyruvate; S-Inosyl-L-homocysteine; S-Ribosyl-L-homocysteine; S-Methyl-5-thio-D-ribose 1-phosphate; S-Methyl-5-thio-D-ribulose 1-phosphate; Nicotianamine; Aminoacyl-L-methionine; S-Glutathionyl-L-cysteine; 3-Sulfinylpyruvate; 3-Sulfopyruvate; 3-Mercaptolactate; S-Sulfo-L-cysteine; Ethylene; 3-(Methylthio)propanoate; Sulfur dioxide; 1-Deoxy-D-xylulose 5-phosphate; HSO3-; (S)-3-Sulfolactate; (2R)-3-Sulfolactate; 1,2-Dihydroxy-5-(methylthio)pent-1-en-3-one; 2,3-Diketo-5-methylthiopentyl-1-phosphate; 2-Hydroxy-3-keto-5-methylthiopentenyl-1-phosphate; N-Acyl-L-homoserine lactone; 5'-S-Methyl-5'-thioinosine; gamma-L-Glutamyl-L-2-aminobutyrate; Ophthalmate; S-Methyl-1-thio-D-xylulose 5-phosphate

[Modules complete in this genome]
  Cysteine biosynthesis, serine => cysteine (M00021)
  Methionine biosynthesis, aspartate => homoserine => methionine (M00017)

[Related pathways]
  Glycolysis / Gluconeogenesis; Alanine, aspartate and glutamate metabolism; Glycine, serine and threonine metabolism; Valine, leucine and isoleucine biosynthesis; Taurine and hypotaurine metabolism; Glutathione metabolism; Pyruvate metabolism; Propanoate metabolism; Pantothenate and CoA biosynthesis; Terpenoid backbone biosynthesis; Sulfur metabolism
